# Alanine, aspartate and glutamate metabolism - Pseudomonas serboccidentalis
KEGG pathway plis00250
Organism: Pseudomonas serboccidentalis (Prokaryotes > Bacteria > other Gammaproteobacteria > Pseudomonas)
Genes are placed on KEGG's reference pathway by orthology. The organism may not use every step.
Only part of this genome's gene assignments is listed here.
Class: Metabolism > Amino acid metabolism

[Reactions]
- 4-Aminobutanoate <=> Succinate semialdehyde. 4-Aminobutanoate + 2-Oxoglutarate <=> Succinate semialdehyde + L-Glutamate (R01648, EC 2.6.1.19). Catalysed by 5-aminovalerate/4-aminobutyrate aminotransferase: gabT (NN484_26500).
- Succinate semialdehyde => Succinate. Succinate semialdehyde + NAD+ + H2O <=> Succinate + NADH + H+ (R00713, EC 1.2.1.16). Catalysed by succinate-semialdehyde dehydrogenase / glutarate-semialdehyde dehydrogenase: gabD (NN484_26505).
- Succinate semialdehyde => Succinate. Succinate semialdehyde + NADP+ + H2O <=> Succinate + NADPH + H+ (R00714, EC 1.2.1.16, 1.2.1.79). Catalysed by succinate-semialdehyde dehydrogenase / glutarate-semialdehyde dehydrogenase: gabD.
- L-Glutamate <=> Ammonia + 2-Oxoglutarate. L-Glutamate + NADP+ + H2O <=> 2-Oxoglutarate + Ammonia + NADPH + H+ (R00248, EC 1.4.1.13, 1.4.1.4). Catalysed by glutamate dehydrogenase (NADP+): gdhA (NN484_12290); glutamate synthase (NADPH) large chain: gltB (NN484_14345).
- L-Glutamine + 2-Oxoglutarate => L-Glutamate. 2 L-Glutamate + NADP+ <=> L-Glutamine + 2-Oxoglutarate + NADPH + H+ (R00114, EC 1.4.1.13). Catalysed by glutamate synthase (NADPH) large chain: gltB.
- L-Glutamine => Ammonia + L-Glutamate. L-Glutamine + H2O <=> L-Glutamate + Ammonia (R00256, EC 3.5.1.2, 6.3.5.5). Catalysed by glutaminase: glsB (NN484_08140); carbamoyl-phosphate synthase large subunit: carB (NN484_00415); carbamoyl-phosphate synthase small subunit: carA (NN484_00410).
- L-Glutamine => Carbamoyl phosphate. 2 ATP + L-Glutamine + HCO3- + H2O <=> 2 ADP + Orthophosphate + L-Glutamate + Carbamoyl phosphate (R00575, EC 6.3.5.5). Catalysed by carbamoyl-phosphate synthase large subunit: carB; carbamoyl-phosphate synthase small subunit: carA.
- L-Glutamine => 5-Phosphoribosylamine. 5-Phosphoribosylamine + Diphosphate + L-Glutamate <=> L-Glutamine + 5-Phospho-alpha-D-ribose 1-diphosphate + H2O (R01072, EC 2.4.2.14). Catalysed by amidophosphoribosyltransferase: purF (NN484_17755).
- (S)-1-Pyrroline-5-carboxylate <=> L-Glutamate. (S)-1-Pyrroline-5-carboxylate + NAD+ + 2 H2O <=> L-Glutamate + NADH + H+ (R00707, EC 1.2.1.88). Catalysed by RHH-type transcriptional regulator, proline utilization regulon repressor / proline dehydrogenase / delta 1-pyrroline-5-carboxylate dehydrogenase: putA (NN484_14530).
- (S)-1-Pyrroline-5-carboxylate <=> L-Glutamate. (S)-1-Pyrroline-5-carboxylate + NADP+ + 2 H2O <=> L-Glutamate + NADPH + H+ (R00708, EC 1.2.1.88). Catalysed by RHH-type transcriptional regulator, proline utilization regulon repressor / proline dehydrogenase / delta 1-pyrroline-5-carboxylate dehydrogenase: putA.
- L-Aspartate => Oxaloacetate. L-Aspartate + H2O + Oxygen <=> Oxaloacetate + Ammonia + Hydrogen peroxide (R00357, EC 1.4.3.16). Catalysed by L-aspartate oxidase: nadB (NN484_03300).
- L-Aspartate => Fumarate. L-Aspartate <=> Fumarate + Ammonia (R00490, EC 4.3.1.1). Catalysed by aspartate ammonia-lyase: aspA (NN484_06405).
- N6-(1,2-Dicarboxyethyl)-AMP => Fumarate. N6-(1,2-Dicarboxyethyl)-AMP <=> Fumarate + AMP (R01083, EC 4.3.2.2). Catalysed by adenylosuccinate lyase: purB (NN484_20745).
- N-(L-Arginino)succinate => Fumarate. N-(L-Arginino)succinate <=> Fumarate + L-Arginine (R01086, EC 4.3.2.1). Catalysed by argininosuccinate lyase: argH (NN484_05705), argH (NN484_22000).
